Target: Txndc5
Organism: Mus musculus (translated from human by orthology)
Identifier: Q91W90
Protein name: Thioredoxin domain-containing protein 5

Regulation collected from pathway and interaction resources:
- Transcription factors without a cited paper, each regulates transcription of Txndc5: Myc [HOCOMOCO, JASPAR, RegNetwork, TRED, DoRothEA confidence C]